# Protein modification > phosphorylation > TKL protein kinase superfamily > RLCK-VIII receptor-like protein kinase families > receptor-like protein kinase (RLCK-VIII)

Organism: Lotus japonicus
Source: MapMan bin assignment (MapMan store resource 543)

Genes assigned to this bin (4):
lotjagi1g1v0278700, lotjagi1g1v0755400, lotjagi4g1v0313300, lotjagi5g1v0362800

Identifier: 18.4.1.38.1
Parent bin: Protein modification > phosphorylation > TKL protein kinase superfamily > RLCK-VIII receptor-like protein kinase families
